Solute transport > carrier-mediated transport > APC superfamily > SulP family > sulfate transporter (SULTR)
Pisum sativum, MapMan bin assignment (PLAZA 5.0)

Identifier: 24.2.3.1.1
Parent bin: Solute transport > carrier-mediated transport > APC superfamily > SulP family

Genes assigned to this bin (21):
Psat0s3920g0080 Psat1g040440 Psat1g217400 Psat1g217480 Psat1g217520 Psat1g217560 Psat2g074400 Psat2g113720 Psat2g113760 Psat3g062680 Psat3g185920 Psat5g088920 Psat5g089000 Psat5g136920 Psat5g137240 Psat5g299160 Psat6g059560 Psat7g128280 Psat7g128360 Psat7g128440 Psat7g252760
